Pathway: Carbapenem biosynthesis - Spirosoma pollinicola
KEGG pathway spir00332
Organism: Spirosoma pollinicola (Prokaryotes > Bacteria > Bacteroidota > Spirosoma)
Projected from a reference pathway through KEGG orthologs, so not all of it need apply to this organism.
Class: Metabolism > Biosynthesis of other secondary metabolites

## Reactions
* L-Glutamate => L-Glutamyl 5-phosphate. ATP + L-Glutamate <=> ADP + L-Glutamyl 5-phosphate (R00239, EC 2.7.2.11). Catalysed by glutamate 5-kinase: proB (CWM47_09380).
* L-Glutamyl 5-phosphate => L-Glutamate 5-semialdehyde. L-Glutamate 5-semialdehyde + Orthophosphate + NADP+ <=> L-Glutamyl 5-phosphate + NADPH + H+ (R03313, EC 1.2.1.41). Catalysed by glutamate-5-semialdehyde dehydrogenase: CWM47_09395.
